# External stimuli response > light > UV-A/blue light > zeitlupe-mediated photoperception > substrate adaptor of SCF E3 ubiquitin ligase complex (ADO)

Organism: Brassica oleracea
Source: MapMan bin assignment (PLAZA 5.0)

Genes assigned to this bin (3):
- BolC7t40754H
- BolC7t40755H
- BolC7t40763H

Identifier: 26.1.2.3.1
Parent bin: External stimuli response > light > UV-A/blue light > zeitlupe-mediated photoperception
